A KEGG organism pathway
Organism: Microbacterium lushaniae (Prokaryotes > Bacteria > Actinomycetota > Microbacterium)
Derived from the reference map by orthology, which does not show that the pathway is active here.

Reaction sequence 1:
(1) Pyruvate + Thiamin diphosphate => 2-(alpha-Hydroxyethyl)thiamine diphosphate. Pyruvate + Thiamin diphosphate <=> 2-(alpha-Hydroxyethyl)thiamine diphosphate + CO2 (R00014, EC 1.2.4.1). Catalysed by pyruvate dehydrogenase E1 component: aceE (F6J85_09010).
(2) 2-(alpha-Hydroxyethyl)thiamine diphosphate + Enzyme N6-(lipoyl)lysine <=> [Dihydrolipoyllysine-residue acetyltransferase] S-acetyldihydrolipoyllysine + Thiamin diphosphate (R03270, EC 1.2.4.1). Catalysed by pyruvate dehydrogenase E1 component: aceE.
(3) [Dihydrolipoyllysine-residue acetyltransferase] S-acetyldihydrolipoyllysine <=> Acetyl-CoA + Enzyme N6-(dihydrolipoyl)lysine. Acetyl-CoA + Enzyme N6-(dihydrolipoyl)lysine <=> CoA + [Dihydrolipoyllysine-residue acetyltransferase] S-acetyldihydrolipoyllysine (R02569, EC 2.3.1.12). Catalysed by pyruvate dehydrogenase E2 component (dihydrolipoyllysine-residue acetyltransferase): sucB (F6J85_08820), F6J85_14715.
Alternative to steps 1-3: Pyruvate => Acetyl-CoA. Pyruvate + CoA + NAD+ <=> Acetyl-CoA + CO2 + NADH + H+ (R00209, EC 1.2.1.104). Catalysed by pyruvate dehydrogenase E1 component: aceE; dihydrolipoyl dehydrogenase: lpdA (F6J85_06600), lpdA (F6J85_08815); pyruvate dehydrogenase E2 component (dihydrolipoyllysine-residue acetyltransferase): sucB, F6J85_14715.
(4) Enzyme N6-(dihydrolipoyl)lysine <=> Enzyme N6-(lipoyl)lysine. Enzyme N6-(dihydrolipoyl)lysine + NAD+ <=> Enzyme N6-(lipoyl)lysine + NADH + H+ (R07618, EC 1.8.1.4). Catalysed by dihydrolipoyl dehydrogenase: lpdA.

Reaction sequence 2:
(1) Acetyl-CoA <=> Acetyl phosphate. Acetyl-CoA + Orthophosphate <=> CoA + Acetyl phosphate (R00230, EC 2.3.1.8). Catalysed by phosphate acetyltransferase: F6J85_13040.
(2) Acetyl phosphate <=> Acetate. ATP + Acetate <=> ADP + Acetyl phosphate (R00315, EC 2.7.2.1). Catalysed by acetate kinase: F6J85_13035.

Further reactions:
Phosphoenolpyruvate => Oxaloacetate. Orthophosphate + Oxaloacetate <=> H2O + Phosphoenolpyruvate + CO2 (R00345, EC 4.1.1.31). Catalysed by phosphoenolpyruvate carboxylase: F6J85_11545.
Pyruvate <=> Phosphoenolpyruvate. ATP + Pyruvate + H2O <=> AMP + Phosphoenolpyruvate + Orthophosphate (R00199, EC 2.7.9.2). Catalysed by pyruvate, water dikinase: F6J85_06465.
Phosphoenolpyruvate => Pyruvate. ATP + Pyruvate <=> ADP + Phosphoenolpyruvate (R00200, EC 2.7.1.40). Catalysed by pyruvate kinase: pyk (F6J85_08225).
Acetyl phosphate => Acetate. Acetyl phosphate + H2O <=> Acetate + Orthophosphate (R00317, EC 3.6.1.7). Catalysed by acylphosphatase: F6J85_13545.
Acetate <=> Acetyl adenylate. ATP + Acetate <=> Diphosphate + Acetyl adenylate (R00316, EC 6.2.1.1). Catalysed by acetyl-CoA synthetase: acs (F6J85_12900).
Acetyl adenylate <=> Acetyl-CoA. Acetyl adenylate + CoA <=> AMP + Acetyl-CoA (R00236, EC 6.2.1.1). Catalysed by acetyl-CoA synthetase: acs.
Acetyl-CoA => Acetoacetyl-CoA. 2 Acetyl-CoA <=> CoA + Acetoacetyl-CoA (R00238, EC 2.3.1.9). Catalysed by acetyl-CoA C-acetyltransferase: F6J85_14695, F6J85_15950.
Pyruvate => Oxaloacetate. ATP + Pyruvate + HCO3- <=> ADP + Orthophosphate + Oxaloacetate (R00344, EC 6.4.1.1). Catalysed by pyruvate carboxylase: F6J85_06630.
Pyruvate => Acetate. Pyruvate + Ubiquinone + H2O <=> Acetate + Ubiquinol + CO2 (R03145, EC 1.2.5.1). Catalysed by pyruvate dehydrogenase (quinone): F6J85_07075.
Acetyl-CoA => Malonyl-CoA. ATP + Acetyl-CoA + HCO3- <=> ADP + Orthophosphate + Malonyl-CoA (R00742, EC 6.4.1.2). Catalysed by acetyl-CoA/propionyl-CoA/long-chain acyl-CoA carboxylase, biotin carboxylase, biotin carboxyl carrier protein: F6J85_04515.
Acetyl-CoA => alpha-Isopropylmalate. alpha-Isopropylmalate + CoA <=> Acetyl-CoA + 3-Methyl-2-oxobutanoic acid + H2O (R01213, EC 2.3.3.13). Catalysed by 2-isopropylmalate synthase: leuA (F6J85_09150).
(R)-Lactate => Pyruvate. (R)-Lactate + Acceptor <=> Pyruvate + Reduced acceptor (R00297, EC 1.1.99.6). Catalysed by D-lactate dehydrogenase: F6J85_15040.
Phosphoenolpyruvate => Pyruvate. Nucleoside triphosphate + Pyruvate <=> NDP + Phosphoenolpyruvate (R02320, EC 2.7.1.40). Catalysed by pyruvate kinase: pyk.
Oxaloacetate <=> Phosphoenolpyruvate. GTP + Oxaloacetate <=> GDP + Phosphoenolpyruvate + CO2 (R00431, EC 4.1.1.32). Catalysed by phosphoenolpyruvate carboxykinase (GTP): F6J85_04305.
Oxaloacetate <=> Phosphoenolpyruvate. ITP + Oxaloacetate <=> IDP + Phosphoenolpyruvate + CO2 (R00726, EC 4.1.1.32). Catalysed by phosphoenolpyruvate carboxykinase (GTP): F6J85_04305.
(S)-Malate <=> Fumarate. (S)-Malate <=> Fumarate + H2O (R01082, EC 4.2.1.2). Catalysed by fumarate hydratase, class II: F6J85_11385.
(S)-Malate <=> Oxaloacetate. (S)-Malate + FAD <=> Oxaloacetate + FADH2 (R01257, EC 1.1.5.4). Catalysed by malate dehydrogenase (quinone): F6J85_12965.
(S)-Lactate <=> Pyruvate. (S)-Lactate + NAD+ <=> Pyruvate + NADH + H+ (R00703, EC 1.1.1.27). Catalysed by L-lactate dehydrogenase: F6J85_01475.
Acetaldehyde <=> Acetate. Acetaldehyde + NAD+ + H2O <=> Acetate + NADH + H+ (R00710, EC 1.2.1.3). Catalysed by aldehyde dehydrogenase (NAD+): F6J85_16440.
Ethanol <=> Acetaldehyde. Ethanol + NAD+ <=> Acetaldehyde + NADH + H+ (R00754, EC 1.1.1.1). Catalysed by S-(hydroxymethyl)glutathione dehydrogenase / alcohol dehydrogenase: F6J85_16435; alcohol dehydrogenase, propanol-preferring: F6J85_17070.

Other genes on the map:
F6J85_04235: alpha-hydroxy-acid oxidizing protein [K29125; EC 1.1.5.15]
F6J85_12940: alpha-hydroxy-acid oxidizing protein [K29125; EC 1.1.5.15]

The pathway described above: Pyruvate metabolism - Microbacterium lushaniae
KEGG pathway mlz00620
Class: Metabolism > Carbohydrate metabolism

Modules complete in this genome:
Phosphate acetyltransferase-acetate kinase pathway, acetyl-CoA => acetate (M00579)
Pyruvate oxidation, pyruvate => acetyl-CoA (M00307)
